Arginine and proline metabolism - Halomonas halophila
KEGG pathway hhao00330
Organism: Halomonas halophila (Prokaryotes > Bacteria > other Gammaproteobacteria > Halomonas)
Projected from a reference pathway through KEGG orthologs, so not all of it need apply to this organism.
Class: Metabolism > Amino acid metabolism

## Proline biosynthesis, glutamate => proline (module M00015, complete in this genome)
(1) L-Glutamate => L-Glutamyl 5-phosphate. ATP + L-Glutamate <=> ADP + L-Glutamyl 5-phosphate (R00239, EC 2.7.2.11). Catalysed by glutamate 5-kinase: proB (QWG60_15080).
(2) L-Glutamyl 5-phosphate => L-Glutamate 5-semialdehyde. L-Glutamate 5-semialdehyde + Orthophosphate + NADP+ <=> L-Glutamyl 5-phosphate + NADPH + H+ (R03313, EC 1.2.1.41). Catalysed by glutamate-5-semialdehyde dehydrogenase: QWG60_06890.
(3) L-Glutamate 5-semialdehyde <=> (S)-1-Pyrroline-5-carboxylate. L-Glutamate 5-semialdehyde <=> (S)-1-Pyrroline-5-carboxylate + H2O (R03314). Non-enzymatic.
(4) (S)-1-Pyrroline-5-carboxylate <=> L-Proline. L-Proline + NADP+ <=> (S)-1-Pyrroline-5-carboxylate + NADPH + H+ (R01251, EC 1.5.1.2). Catalysed by pyrroline-5-carboxylate reductase: proC (QWG60_15590).

## Proline degradation, proline => glutamate (module M00970, complete in this genome)
(1) L-Proline => (S)-1-Pyrroline-5-carboxylate. L-Proline + Quinone <=> (S)-1-Pyrroline-5-carboxylate + Hydroquinone (R01253, EC 1.5.5.2). Catalysed by RHH-type transcriptional regulator, proline utilization regulon repressor / proline dehydrogenase / delta 1-pyrroline-5-carboxylate dehydrogenase: putA (QWG60_12010).
(2) (S)-1-Pyrroline-5-carboxylate <=> L-Glutamate 5-semialdehyde. L-Glutamate 5-semialdehyde <=> (S)-1-Pyrroline-5-carboxylate + H2O (R03314). Non-enzymatic.
(3) L-Glutamate 5-semialdehyde => L-Glutamate. L-Glutamate 5-semialdehyde + NADP+ + H2O <=> L-Glutamate + NADPH + H+ (R13148, EC 1.2.1.88). Catalysed by RHH-type transcriptional regulator, proline utilization regulon repressor / proline dehydrogenase / delta 1-pyrroline-5-carboxylate dehydrogenase: putA.

## Arginine succinyltransferase pathway, arginine => glutamate (module M00879, partly present)
(1) L-Arginine => N2-Succinyl-L-arginine. Succinyl-CoA + L-Arginine <=> CoA + N2-Succinyl-L-arginine (R00832, EC 2.3.1.109). Catalysed by arginine N-succinyltransferase: QWG60_02365, astA (QWG60_02370).
(2) N2-Succinyl-L-arginine => N2-Succinyl-L-ornithine. N2-Succinyl-L-arginine + 2 H2O <=> N2-Succinyl-L-ornithine + CO2 + 2 Ammonia (R04189, EC 3.5.3.23). Catalysed by succinylarginine dihydrolase: astB (QWG60_02390).
(3) N2-Succinyl-L-ornithine => N-Succinyl-L-glutamate 5-semialdehyde. Reaction R04217. No gene is listed for this step.
(4) N-Succinyl-L-glutamate 5-semialdehyde => N-Succinyl-L-glutamate. N-Succinyl-L-glutamate 5-semialdehyde + NAD+ + H2O <=> N-Succinyl-L-glutamate + NADH + H+ (R05049, EC 1.2.1.71). Catalysed by succinylglutamic semialdehyde dehydrogenase: astD (QWG60_02375).
(5) N-Succinyl-L-glutamate => L-Glutamate. N-Succinyl-L-glutamate + H2O <=> L-Glutamate + Succinate (R00411, EC 3.5.1.96). Catalysed by succinylglutamate desuccinylase: QWG60_02960.

## Polyamine biosynthesis, arginine => agmatine => putrescine => spermidine (module M00133, partly present)
(1) L-Arginine => Agmatine. L-Arginine <=> Agmatine + CO2 (R00566, EC 4.1.1.19). Catalysed by arginine decarboxylase: speA (QWG60_01485).
(2) Agmatine => Putrescine. Reaction R01157. No gene is listed for this step.
(3) New starting compound: S-Adenosyl-L-methionine => S-Adenosylmethioninamine. S-Adenosyl-L-methionine + H+ <=> S-Adenosylmethioninamine + CO2 (R00178, EC 4.1.1.50). Catalysed by S-adenosylmethionine decarboxylase: speD (QWG60_13135).
(4) S-Adenosylmethioninamine + Putrescine => Spermidine. S-Adenosylmethioninamine + Putrescine <=> 5'-Methylthioadenosine + Spermidine (R01920, EC 2.5.1.16). Catalysed by spermidine synthase: speE (QWG60_00430).

## Further reactions
* gamma-L-Glutamylputrescine => gamma-Glutamyl-gamma-aminobutyraldehyde. gamma-L-Glutamylputrescine + H2O + Oxygen <=> gamma-Glutamyl-gamma-aminobutyraldehyde + Ammonia + Hydrogen peroxide (R07415, EC 1.4.3.-). Catalysed by gamma-glutamylputrescine oxidase: QWG60_11235, QWG60_11270.
* (S)-1-Pyrroline-5-carboxylate <=> L-Proline. L-Proline + NAD+ <=> (S)-1-Pyrroline-5-carboxylate + NADH + H+ (R01248, EC 1.5.1.2). Catalysed by pyrroline-5-carboxylate reductase: proC.
* 4-Guanidinobutanoate <=> 4-Aminobutanoate. 4-Guanidinobutanoate + H2O <=> 4-Aminobutanoate + Urea (R01990, EC 3.5.3.7). Catalysed by guanidinobutyrase: speB (QWG60_15115).
* L-Arginine => 5-Guanidino-2-oxopentanoate. L-Arginine + Pyruvate <=> 5-Guanidino-2-oxopentanoate + L-Alanine (R08197, EC 2.6.1.84). Catalysed by arginine:pyruvate transaminase: QWG60_09655.
* 4-Guanidinobutanal => 4-Guanidinobutanoate. 4-Guanidinobutanal + NAD+ + H2O <=> 4-Guanidinobutanoate + NADH + H+ (R03177, EC 1.2.1.54). Catalysed by 4-guanidinobutyraldehyde dehydrogenase / NAD-dependent aldehyde dehydrogenase: QWG60_11175.
* N-Carbamoylputrescine => Putrescine. N-Carbamoylputrescine + H2O <=> Putrescine + CO2 + Ammonia (R01152, EC 3.5.1.53). Catalysed by N-carbamoylputrescine amidase: QWG60_10810, QWG60_12140.
* 4-Aminobutyraldehyde => 4-Aminobutanoate. 4-Aminobutyraldehyde + NAD+ + H2O <=> 4-Aminobutanoate + NADH + H+ (R02549, EC 1.2.1.-). Catalysed by 4-guanidinobutyraldehyde dehydrogenase / NAD-dependent aldehyde dehydrogenase: QWG60_11175.
* Putrescine => 4-Aminobutyraldehyde. Putrescine + Pyruvate <=> 4-Aminobutyraldehyde + L-Alanine (R08714, EC 2.6.1.113). Catalysed by putrescine---pyruvate transaminase: QWG60_11180.
* Creatinine => N-Methylhydantoin. Creatinine + H2O <=> N-Methylhydantoin + Ammonia (R02922, EC 3.5.4.21). Catalysed by cytosine/creatinine deaminase: QWG60_12195.
* L-Glutamate 5-semialdehyde => L-Glutamate. L-Glutamate 5-semialdehyde + NAD+ + H2O <=> L-Glutamate + NADH + H+ (R00245, EC 1.2.1.88). Catalysed by RHH-type transcriptional regulator, proline utilization regulon repressor / proline dehydrogenase / delta 1-pyrroline-5-carboxylate dehydrogenase: putA.
* (S)-1-Pyrroline-5-carboxylate => L-Glutamate. (S)-1-Pyrroline-5-carboxylate + NAD+ + 2 H2O <=> L-Glutamate + NADH + H+ (R00707, EC 1.2.1.88). Catalysed by RHH-type transcriptional regulator, proline utilization regulon repressor / proline dehydrogenase / delta 1-pyrroline-5-carboxylate dehydrogenase: putA.
* L-1-Pyrroline-3-hydroxy-5-carboxylate => Hydroxyproline. Hydroxyproline + NAD+ <=> L-1-Pyrroline-3-hydroxy-5-carboxylate + NADH + H+ (R03291, EC 1.5.1.2). Catalysed by pyrroline-5-carboxylate reductase: proC.
* L-1-Pyrroline-3-hydroxy-5-carboxylate => Hydroxyproline. Hydroxyproline + NADP+ <=> L-1-Pyrroline-3-hydroxy-5-carboxylate + NADPH + H+ (R03293, EC 1.5.1.2). Catalysed by pyrroline-5-carboxylate reductase: proC.
* L-4-Hydroxyglutamate semialdehyde => L-erythro-4-Hydroxyglutamate. L-erythro-4-Hydroxyglutamate + NADH + H+ <=> L-4-Hydroxyglutamate semialdehyde + NAD+ + H2O (R05051, EC 1.2.1.88). Catalysed by RHH-type transcriptional regulator, proline utilization regulon repressor / proline dehydrogenase / delta 1-pyrroline-5-carboxylate dehydrogenase: putA.
* L-erythro-4-Hydroxyglutamate => (4R)-4-Hydroxy-2-oxoglutarate. L-erythro-4-Hydroxyglutamate + 2-Oxoglutarate <=> (4R)-4-Hydroxy-2-oxoglutarate + L-Glutamate (R05052, EC 2.6.1.1). Catalysed by aspartate aminotransferase: QWG60_07275.
* L-1-Pyrroline-3-hydroxy-5-carboxylate => L-erythro-4-Hydroxyglutamate. L-1-Pyrroline-3-hydroxy-5-carboxylate + NAD+ + 2 H2O <=> L-erythro-4-Hydroxyglutamate + NADH + H+ (R04444, EC 1.2.1.88). Catalysed by RHH-type transcriptional regulator, proline utilization regulon repressor / proline dehydrogenase / delta 1-pyrroline-5-carboxylate dehydrogenase: putA.
* L-1-Pyrroline-3-hydroxy-5-carboxylate => L-erythro-4-Hydroxyglutamate. L-1-Pyrroline-3-hydroxy-5-carboxylate + NADP+ + 2 H2O <=> L-erythro-4-Hydroxyglutamate + NADPH + H+ (R04445, EC 1.2.1.88). Catalysed by RHH-type transcriptional regulator, proline utilization regulon repressor / proline dehydrogenase / delta 1-pyrroline-5-carboxylate dehydrogenase: putA.
* trans-3-Hydroxy-L-proline => 1-Pyrroline-2-carboxylate. trans-3-Hydroxy-L-proline <=> 1-Pyrroline-2-carboxylate + H2O (R04374, EC 4.2.1.77). Catalysed by trans-L-3-hydroxyproline dehydratase: QWG60_09895.

## Modules complete in this genome
* Proline biosynthesis, glutamate => proline (M00015)
* Proline degradation, proline => glutamate (M00970)
